DNA replication in Isobaculum melis

Class: Genetic information processing. Proteins placed by automatic annotation (unreviewed entries).

Member: ribonucleoside-diphosphate reductase (EC 1.17.4.1). Genes: SAMN04488559_102289 (A0A1H9QU79), SAMN04488559_102288 (A0A1H9QVZ0)
  a 2'-deoxyribonucleoside 5'-diphosphate + [thioredoxin]-disulfide + H2O = a ribonucleoside 5'-diphosphate + [thioredoxin]-dithiol [RHEA:23252]
